Organism: Dioscorea dumetorum
Source: MapMan bin assignment (PLAZA 5.0)

Genes assigned to this bin (1):
- DDU689G0330

MapMan bin: Vesicle trafficking > post-Golgi trafficking > target membrane fusion > membrane fusion complexes > R-type SNARE longin components > SEC22-group component
Identifier: 22.3.5.1.5.3
Parent bin: Vesicle trafficking > post-Golgi trafficking > target membrane fusion > membrane fusion complexes > R-type SNARE longin components
